Galactose metabolism in Caballeronia calidae

Class: Carbohydrate metabolism. Proteins placed by automatic annotation (unreviewed entries).

Member: UDP-glucose 4-epimerase (EC 5.1.3.2). Genes: AWB78_05995 (A0A158E2J8)
  UDP-alpha-D-glucose = UDP-alpha-D-galactose [RHEA:22168]
